Organism: Tellurirhabdus rosea U15T, genome GCF_026278345.1 (Bacteroidota); 5 of 24 orthologous groups of one pathway present.

- CysG, Uroporphyrinogen-III C-methyltransferase (COG0007; EC 2.1.1.107): ORG26_RS15395 (WP_266363266.1, 265 aa), ORG26_RS21505 (WP_266365508.1, 250 aa)
  uroporphyrinogen III + 2 S-adenosyl-L-methionine = precorrin-2 + 2 S-adenosyl-L-homocysteine + H(+)
- CobL, Precorrin-6B methylase 2 (COG2242; EC 2.1.1.132): ORG26_RS11260 (WP_266369187.1, 287 aa)
  precorrin-6B + 2 S-adenosyl-L-methionine = precorrin-8X + 2 S-adenosyl-L-homocysteine + CO2 + 3 H(+)
- PduO, Cob(II)alamin adenosyltransferase (COG2096; EC 2.5.1.17): ORG26_RS17370 (WP_266363984.1, 184 aa)
  (1) 2 cob(II)alamin + reduced [electron-transfer flavoprotein] + 2 ATP = 2 adenosylcob(III)alamin + 2 triphosphate + oxidized [electron-transfer flavoprotein] + 3 H(+). (2) 2 cob(II)yrinate a,c diamide + reduced [electron-transfer flavoprotein] + 2 ATP = 2 adenosylcob(III)yrinate a,c-diamide + 2 triphosphate + oxidized [electron-transfer flavoprotein] + 3 H(+)
- CobS, Cobalamin synthase CobS (adenosylcobinamide-GDP ribazoletransferase) (COG0368; EC 2.7.8.26): ORG26_RS00190 (WP_266366221.1, 259 aa)
  (1) alpha-ribazole + adenosylcob(III)inamide-GDP = adenosylcob(III)alamin + GMP + H(+). (2) alpha-ribazole 5'-phosphate + adenosylcob(III)inamide-GDP = adenosylcob(III)alamin 5'-phosphate + GMP + H(+)
- CobT, NaMN:DMB phosphoribosyltransferase (COG2038; EC 2.4.2.21): ORG26_RS00185 (WP_266366219.1, 351 aa)
  5,6-dimethylbenzimidazole + nicotinate beta-D-ribonucleotide = alpha-ribazole 5'-phosphate + nicotinate + H(+)
Not found in this genome: CobF (COG2243), CobJ (COG1010), CobM (COG2875), CobK (COG2099), CobL (COG2241), CobH (COG2082), CobB (COG1797), CobN (COG1429), CobT2 (COG4547), BtuR (COG2109), CobQ (COG1492), CbiB (COG1270), CobY (COG2266), CobU (COG2087), CbiK (COG4822), SirB (COG2138), CbiG (COG2073), CbiD (COG1903), CbiZ (COG1865)

Pathway or system: Cobalamine/B12 biosynthesis.
